Organism: Zea mays
Source: MapMan bin assignment (MapMan store resource 537)

Genes assigned to this bin (1):
- LOC100280406 (uncharacterized LOC100280406)

MapMan bin: RNA processing > RNA modification > tRNA maturation > tRNA methylation > TRM11-TRM112 tRNA guanine-methyltransferase complex > component TRM11
Identifier: 16.2.4.12.5.1
Parent bin: RNA processing > RNA modification > tRNA maturation > tRNA methylation > TRM11-TRM112 tRNA guanine-methyltransferase complex
